Pathway: Pentose phosphate pathway - Luteibacter pinisoli
KEGG pathway lpy00030
Organism: Luteibacter pinisoli (Prokaryotes > Bacteria > other Gammaproteobacteria > Luteibacter)
The steps and any description are KEGG's general ones. This genome's genes are matched to them by orthology.
Class: Metabolism > Carbohydrate metabolism

[Pentose phosphate pathway (Pentose phosphate cycle) (module M00004, complete in this genome)]
1. beta-D-Glucose 6-phosphate => D-Glucono-1,5-lactone 6-phosphate. beta-D-Glucose 6-phosphate + NADP+ <=> D-Glucono-1,5-lactone 6-phosphate + NADPH + H+ (R02736, EC 1.1.1.363, 1.1.1.49). Catalysed by glucose-6-phosphate 1-dehydrogenase: zwf (FIV34_20330), FIV34_04740, zwf (FIV34_10220). Alternatively: beta-D-Glucose 6-phosphate + NAD+ <=> D-Glucono-1,5-lactone 6-phosphate + NADH + H+ (R10907, EC 1.1.1.363). Catalysed by glucose-6-phosphate 1-dehydrogenase: zwf, FIV34_04740.
2. D-Glucono-1,5-lactone 6-phosphate => 6-Phospho-D-gluconate. D-Glucono-1,5-lactone 6-phosphate + H2O <=> 6-Phospho-D-gluconate (R02035, EC 3.1.1.31). Catalysed by 6-phosphogluconolactonase: pgl (FIV34_20325).
3. 6-Phospho-D-gluconate => D-Ribulose 5-phosphate. 6-Phospho-D-gluconate + NADP+ <=> D-Ribulose 5-phosphate + CO2 + NADPH + H+ (R01528, EC 1.1.1.44). Catalysed by 6-phosphogluconate dehydrogenase: gnd (FIV34_08135), gndA (FIV34_12740). Alternatively: 6-Phospho-D-gluconate + NAD+ <=> D-Ribulose 5-phosphate + CO2 + NADH + H+ (R10221, EC 1.1.1.343). Catalysed by 6-phosphogluconate dehydrogenase: gnd, gndA.
4. D-Ribulose 5-phosphate <=> D-Xylulose 5-phosphate (R01529, EC 5.1.3.1). Catalysed by ribulose-phosphate 3-epimerase: FIV34_17870.
5. From the product of step 3: D-Ribulose 5-phosphate <=> D-Ribose 5-phosphate. D-Ribose 5-phosphate <=> D-Ribulose 5-phosphate (R01056, EC 5.3.1.6). Catalysed by ribose 5-phosphate isomerase A: rpiA (FIV34_18505).
6. D-Ribose 5-phosphate + D-Xylulose 5-phosphate <=> Sedoheptulose 7-phosphate + D-Glyceraldehyde 3-phosphate. Sedoheptulose 7-phosphate + D-Glyceraldehyde 3-phosphate <=> D-Ribose 5-phosphate + D-Xylulose 5-phosphate (R01641, EC 2.2.1.1). Catalysed by transketolase: tkt (FIV34_04270).
7. Sedoheptulose 7-phosphate + D-Glyceraldehyde 3-phosphate <=> D-Erythrose 4-phosphate + D-Fructose 6-phosphate (R08575, EC 2.2.1.2). Catalysed by transaldolase: tal (FIV34_02065).
8. D-Erythrose 4-phosphate + D-Xylulose 5-phosphate <=> D-Fructose 6-phosphate + D-Glyceraldehyde 3-phosphate. D-Fructose 6-phosphate + D-Glyceraldehyde 3-phosphate <=> D-Erythrose 4-phosphate + D-Xylulose 5-phosphate (R01067, EC 2.2.1.1). Catalysed by transketolase: tkt.
9. D-Fructose 6-phosphate <=> alpha-D-Glucose 6-phosphate. alpha-D-Glucose 6-phosphate <=> D-Fructose 6-phosphate (R13199, EC 5.3.1.9). Catalysed by glucose-6-phosphate isomerase: FIV34_13865.
10. alpha-D-Glucose 6-phosphate <=> beta-D-Glucose 6-phosphate (R02739, EC 5.3.1.9). Catalysed by glucose-6-phosphate isomerase: FIV34_13865.

[Entner-Doudoroff pathway, glucose-6P => glyceraldehyde-3P + pyruvate (module M00008, complete in this genome)]
1. beta-D-Glucose 6-phosphate => D-Glucono-1,5-lactone 6-phosphate. Reaction R02736 (zwf, FIV34_04740), as in step 1 of module M00004.
2. D-Glucono-1,5-lactone 6-phosphate => 6-Phospho-D-gluconate. Reaction R02035 (pgl), as in step 2 of module M00004.
3. 6-Phospho-D-gluconate => 2-Dehydro-3-deoxy-6-phospho-D-gluconate. 6-Phospho-D-gluconate <=> 2-Dehydro-3-deoxy-6-phospho-D-gluconate + H2O (R02036, EC 4.2.1.12). Catalysed by phosphogluconate dehydratase: FIV34_20320.
4. 2-Dehydro-3-deoxy-6-phospho-D-gluconate <=> D-Glyceraldehyde 3-phosphate + Pyruvate (R05605, EC 4.1.2.14). Catalysed by 2-dehydro-3-deoxyphosphogluconate aldolase / (4S)-4-hydroxy-2-oxoglutarate aldolase: eda (FIV34_20315).

[Further reactions]
- D-Fructose 6-phosphate => D-Fructose 1,6-bisphosphate. ATP + D-Fructose 6-phosphate <=> ADP + D-Fructose 1,6-bisphosphate (R00756, EC 2.7.1.11). Catalysed by ATP-dependent phosphofructokinase / diphosphate-dependent phosphofructokinase: FIV34_18110.
- D-Fructose 1,6-bisphosphate <=> D-Glyceraldehyde 3-phosphate. D-Fructose 1,6-bisphosphate <=> Glycerone phosphate + D-Glyceraldehyde 3-phosphate (R01068, EC 4.1.2.13). Catalysed by fructose-bisphosphate aldolase, class I: FIV34_04255; fructose-bisphosphate aldolase, class I: FIV34_07380.
- D-Ribose 5-phosphate <=> 5-Phospho-alpha-D-ribose 1-diphosphate. ATP + D-Ribose 5-phosphate <=> AMP + 5-Phospho-alpha-D-ribose 1-diphosphate (R01049, EC 2.7.6.1). Catalysed by ribose-phosphate pyrophosphokinase: FIV34_04910.
- D-Xylulose 5-phosphate => D-Glyceraldehyde 3-phosphate. D-Xylulose 5-phosphate + Orthophosphate <=> Acetyl phosphate + D-Glyceraldehyde 3-phosphate + H2O (R01621, EC 4.1.2.9). Catalysed by xylulose-5-phosphate/fructose-6-phosphate phosphoketolase: FIV34_12360.
- D-Fructose 6-phosphate <=> D-Fructose 1,6-bisphosphate. Diphosphate + D-Fructose 6-phosphate <=> Orthophosphate + D-Fructose 1,6-bisphosphate (R00764, EC 2.7.1.90). Catalysed by ATP-dependent phosphofructokinase / diphosphate-dependent phosphofructokinase: FIV34_18110.
- D-Fructose 1,6-bisphosphate => D-Fructose 6-phosphate. D-Fructose 1,6-bisphosphate + H2O <=> D-Fructose 6-phosphate + Orthophosphate (R00762, EC 3.1.3.11). Catalysed by fructose-1,6-bisphosphatase I: FIV34_00630.
- alpha-D-Glucose 6-phosphate <=> beta-D-Fructose 6-phosphate (R02740, EC 5.3.1.9). Catalysed by glucose-6-phosphate isomerase: FIV34_13865.
- D-Gluconic acid => 6-Phospho-D-gluconate. ATP + D-Gluconic acid <=> ADP + 6-Phospho-D-gluconate (R01737, EC 2.7.1.12). Catalysed by gluconokinase: FIV34_19205.
- D-Gluconic acid <=> 2-Keto-D-gluconic acid. D-Gluconic acid + NADP+ <=> 2-Keto-D-gluconic acid + NADPH + H+ (R01739, EC 1.1.1.215). Catalysed by glyoxylate/hydroxypyruvate/2-ketogluconate reductase: FIV34_07810.
- D-Glucose => D-Glucono-1,5-lactone. D-Glucose + Quinone <=> D-Glucono-1,5-lactone + Hydroquinone (R00305, EC 1.1.5.9). Catalysed by glucose dehydrogenase: FIV34_11170.
- D-Ribose <=> D-Ribose 5-phosphate. ATP + D-Ribose <=> ADP + D-Ribose 5-phosphate (R01051, EC 2.7.1.15). Catalysed by ribokinase: FIV34_03640, rbsK (FIV34_20765).
- alpha-D-Ribose 1-phosphate <=> D-Ribose 5-phosphate (R01057, EC 5.4.2.2). Catalysed by phosphoglucomutase: FIV34_10230; phosphomannomutase / phosphoglucomutase: FIV34_04345, FIV34_19740.
- Deoxyribose <=> 2-Deoxy-D-ribose 5-phosphate. 2-Deoxy-D-ribose 5-phosphate + ADP <=> Deoxyribose + ATP (R02750, EC 2.7.1.15). Catalysed by ribokinase: FIV34_03640, rbsK.
- D-Glucose => D-Glucono-1,5-lactone. D-Glucose + Ubiquinone <=> D-Glucono-1,5-lactone + Ubiquinol (R06620, EC 1.1.5.2). Catalysed by quinoprotein glucose dehydrogenase: FIV34_19215.

[Modules complete in this genome]
- Pentose phosphate pathway (Pentose phosphate cycle) (M00004)
- PRPP biosynthesis, ribose-5P => PRPP (M00005)
- Pentose phosphate pathway, oxidative phase, glucose-6P => ribulose-5P (M00006)
- Pentose phosphate pathway, non-oxidative phase, fructose-6P => ribose-5P (M00007)
- Entner-Doudoroff pathway, glucose-6P => glyceraldehyde-3P + pyruvate (M00008)
